L-lysine biosynthesis via DAP pathway in Levilactobacillus suantsaii

Class: Amino-acid biosynthesis. Proteins placed by automatic annotation (unreviewed entries).

Sub-pathway: (S)-tetrahydrodipicolinate from L-aspartate
Step 1 of 4: aspartate kinase (EC 2.7.2.4). Genes: DXH47_07145 (A0A4Q0VI54)
  L-aspartate + ATP = 4-phospho-L-aspartate + ADP [RHEA:23776]
Step 2 of 4: aspartate-semialdehyde dehydrogenase (EC 1.2.1.11). Genes: asd (DXH47_07110, A0A4Q0VIX0)
  L-aspartate 4-semialdehyde + phosphate + NADP(+) = 4-phospho-L-aspartate + NADPH + H(+) [RHEA:24284]
Step 3 of 4: 4-hydroxy-tetrahydrodipicolinate synthase (EC 4.3.3.7). Genes: dapA (DXH47_07125, A0A4V1LFB4)
  L-aspartate 4-semialdehyde + pyruvate = (2S,4S)-4-hydroxy-2,3,4,5-tetrahydrodipicolinate + H2O + H(+) [RHEA:34171]
Step 4 of 4: 4-hydroxy-tetrahydrodipicolinate reductase (EC 1.17.1.8). Genes: dapB (DXH47_07120, A0A4Q0VHK7)
  (S)-2,3,4,5-tetrahydrodipicolinate + NADP(+) + H2O = (2S,4S)-4-hydroxy-2,3,4,5-tetrahydrodipicolinate + NADPH + H(+) [RHEA:35331]
  (S)-2,3,4,5-tetrahydrodipicolinate + NAD(+) + H2O = (2S,4S)-4-hydroxy-2,3,4,5-tetrahydrodipicolinate + NADH + H(+) [RHEA:35323]

Sub-pathway: LL-2,6-diaminopimelate from (S)-tetrahydrodipicolinate (succinylase route)
Step 3 of 3: succinyl-diaminopimelate desuccinylase (EC 3.5.1.18). Genes: DXH47_08505 (A0A4Q0VJF3)
  N-succinyl-(2S,6S)-2,6-diaminopimelate + H2O = (2S,6S)-2,6-diaminopimelate + succinate [RHEA:22608]

Sub-pathway: DL-2,6-diaminopimelate from LL-2,6-diaminopimelate
Step 1 of 1: diaminopimelate epimerase (EC 5.1.1.7). Genes: dapF (DXH47_07150, A0A4Q0VIM8)
  (2S,6S)-2,6-diaminopimelate = meso-2,6-diaminopimelate [RHEA:15393]

Sub-pathway: L-lysine from DL-2,6-diaminopimelate
Step 1 of 1: diaminopimelate decarboxylase (EC 4.1.1.20). Genes: lysA (DXH47_07140, A0A4Q0VJV7)
  meso-2,6-diaminopimelate + H(+) = L-lysine + CO2 [RHEA:15101]
